Organism: Calditerricola satsumensis. Proteins placed by automatic annotation (unreviewed entries).

Sub-pathway: L-valine from pyruvate
Step 1 of 4: acetolactate synthase (EC 2.2.1.6). Genes: ilvB (GCM10007043_20660, A0A8J3B9Y6), ilvH (GCM10007043_20670, A0A8J3BA32)
  2 pyruvate + H(+) = (2S)-2-acetolactate + CO2 [RHEA:25249]
Step 2 of 4: ketol-acid reductoisomerase (NADP(+)) (EC 1.1.1.86); ketol-acid reductoisomerase [NAD(P)(+)] (EC 1.1.1.383). Genes: ilvC (GCM10007043_20680, A0A8J3BIN6)
  (2R)-2,3-dihydroxy-3-methylbutanoate + NADP(+) = (2S)-2-acetolactate + NADPH + H(+) [RHEA:22068]
  (2R,3R)-2,3-dihydroxy-3-methylpentanoate + NADP(+) = (S)-2-ethyl-2-hydroxy-3-oxobutanoate + NADPH + H(+) [RHEA:13493]
Step 3 of 4: dihydroxy-acid dehydratase (EC 4.2.1.9). Genes: ilvD (GCM10007043_19040, A0A8J3B9D4)
  (2R)-2,3-dihydroxy-3-methylbutanoate = 3-methyl-2-oxobutanoate + H2O [RHEA:24809]
  (2R,3R)-2,3-dihydroxy-3-methylpentanoate = (S)-3-methyl-2-oxopentanoate + H2O [RHEA:27694]
Step 4 of 4: branched-chain-amino-acid transaminase (EC 2.6.1.42). Genes: ilvE (GCM10007043_14690, A0A8J3BGA9)
  L-leucine + 2-oxoglutarate = 4-methyl-2-oxopentanoate + L-glutamate [RHEA:18321]
  L-isoleucine + 2-oxoglutarate = (S)-3-methyl-2-oxopentanoate + L-glutamate [RHEA:24801]
  L-valine + 2-oxoglutarate = 3-methyl-2-oxobutanoate + L-glutamate [RHEA:24813]
Step 4 of 4: branched-chain-amino-acid transaminase (EC 2.6.1.42). Genes: ilvE (GCM10007043_22850, A0A8J3BHE6)
  L-valine + 2-oxoglutarate = 3-methyl-2-oxobutanoate + L-glutamate [RHEA:24813]
  L-isoleucine + 2-oxoglutarate = (S)-3-methyl-2-oxopentanoate + L-glutamate [RHEA:24801]
  L-leucine + 2-oxoglutarate = 4-methyl-2-oxopentanoate + L-glutamate [RHEA:18321]

Pathway: L-valine biosynthesis (amino-acid biosynthesis) in Calditerricola satsumensis.
